S-adenosylmethioninamine biosynthesis in Galdieria sulphuraria

Class: Amine and polyamine biosynthesis. Proteins placed by automatic annotation (unreviewed entries).

Other members. Genes: Gasu_01970 (M2YAF1)
